Acylcarnitine 9-(3,4-dimethyl-5-pentylfuran-2-yl)nonanoylcarnitine (SMP0123468, PW124924)

Organism: Homo sapiens
Category: Metabolite Pathway / Metabolic

Summary:
9-(3,4-dimethyl-5-pentylfuran-2-yl)nonanoylcarnitine is an acylcarnitine. The general role of acylcarnitines is to transport acyl-groups, organic acids and fatty acids, from the cytoplasm into the mitochondria so that they can be broken down to produce energy. As part of this process, 9-(3,4-dimethyl-5-pentylfuran-2-yl)nonanoic acid is first transported into the cell via the long-chain fatty acid transport protein 1 (FATP1). Once inside the cell it undergoes a reaction to form an acyl-CoA derivative called 9-(3,4-dimethyl-5-pentylfuran-2-yl)nonanoyl-CoA. This reaction is facilitated by the long-chain fatty-acid CoA ligase 1 protein, which adds a CoA moiety to appropriate acyl groups. Many acyl-CoA groups will then further react with other zwitterionic compounds such as carnitine (to form acylcarnitines) and amino acids (to form acyl amides). The carnitine needed to form acylcarnitines inside the cell is transported into the cell by the organic cation/carnitine transporter 2. In forming an acylcarnitine derivative, 9-(3,4-dimethyl-5-pentylfuran-2-yl)nonanoyl-CoA reacts with L-carnitine to form 9-(3,4-dimethyl-5-pentylfuran-2-yl)nonanoylcarnitine. This reaction is catalyzed by carnitine O-palmitoyltransferase. This enzyme resides in the mitochondrial outer membrane. While this reaction takes place, the 9-(3,4-dimethyl-5-pentylfuran-2-yl)nonanoylcarnitine is moved into the mitochondrial intermembrane space. Following the reaction, the newly synthesized acylcarnitine is transported into the mitochondrial matrix by a mitochondrial carnitine/acylcarnitine carrier protein found in the mitochondrial inner membrane. Once in the matrix, 9-(3,4-dimethyl-5-pentylfuran-2-yl)nonanoylcarnitine can react with the carnitine O-palmitoyltransferase 2 enzyme found in the mitochondrial inner membrane to once again form 9-(3,4-dimethyl-5-pentylfuran-2-yl)nonanoyl-CoA and L-carnitine. 9-(3,4-dimethyl-5-pentylfuran-2-yl)nonanoyl-CoA then enters into the mitochondrial beta-oxidation pathway to form aceytl-CoA. Acetyl-CoA can go on to enter the TCA cycle, or it can react with L-carnitine to form L-acetylcarnitine in a reaction catalyzed by Carnitine O-acetyltransferase. This reaction can occur in both directions, and L-acetylcarnitine and CoA can react to form acetyl-CoA and L-carnitine in certain circumstances. Finally, acetyl-CoA in the cytosol can be catalyzed by acetyl-CoA carboxylase 1 to form malonyl-CoA, which inhibits the action of carnitine O-palmitoyltransferase 1, thereby preventing 9-(3,4-dimethyl-5-pentylfuran-2-yl)nonanoylcarnitine from forming and thereby preventing it from being transported into the mitochondria.

Proteins:
Carnitine O-palmitoyltransferase 1, liver isoform (CPT1A, P50416); Long-chain fatty acid transport protein 1 (SLC27A1, Q6PCB7); Mitochondrial carnitine/acylcarnitine carrier protein (SLC25A20, O43772); Long-chain-fatty-acid--CoA ligase 1 (ACSL1, P33121); Acetyl-CoA carboxylase 1 (ACACA, Q13085); Malonyl-CoA decarboxylase, mitochondrial (MLYCD, O95822); Carnitine O-palmitoyltransferase 2, mitochondrial (CPT2, P23786); Carnitine O-acetyltransferase (CRAT, P43155); Transporter

Genes in the diagram:
SLC22A5

Compounds and other labels in the diagram:
9-(3,4-dimethyl-5-pentylfuran-2-yl)nonanoic acid; Acetyl-CoA; Adenosine monophosphate; Adenosine triphosphate; Biotin; Carbon dioxide; Coenzyme A; Fatty Acids; L-Acetylcarnitine; L-Carnitine; Magnesium; Malonyl-CoA; Manganese; Pyrophosphate

Reactions among these elements:
1. Malonyl-CoA => Acetyl-CoA + Carbon dioxide; enzyme: Malonyl-CoA decarboxylase, mitochondrial (MLYCD)
2. Acetyl-CoA + L-Carnitine <=> L-Acetylcarnitine + Coenzyme A; enzyme: Carnitine O-acetyltransferase (CRAT)
3. L-Acetylcarnitine + L-Carnitine => Acetyl-CoA + Coenzyme A; enzyme: Carnitine O-acetyltransferase (CRAT)
4. Acetyl-CoA => Malonyl-CoA; enzyme: Acetyl-CoA carboxylase 1 (ACACA)

References:
PMID 1607358, PMID 8584017, PMID 14702039, PMID 12189492, PMID 7892212